Acarbose and validamycin biosynthesis - Shewanella cyperi
KEGG pathway scyp00525
Organism: Shewanella cyperi (Prokaryotes > Bacteria > other Gammaproteobacteria > Shewanella)
Genes are placed on KEGG's reference pathway by orthology. The organism may not use every step.
Only part of this genome's gene assignments is listed here.
Class: Metabolism > Biosynthesis of other secondary metabolites

[Reactions]
* D-Glucose 1-phosphate => dTDP-glucose. dTTP + D-Glucose 1-phosphate <=> Diphosphate + dTDP-glucose (R02328, EC 2.7.7.24). Catalysed by glucose-1-phosphate thymidylyltransferase: rfbA (JYB88_11690).
* dTDP-glucose => dTDP-4-oxo-6-deoxy-D-glucose. dTDP-glucose <=> dTDP-4-oxo-6-deoxy-D-glucose + H2O (R06513, EC 4.2.1.46). Catalysed by dTDP-glucose 4,6-dehydratase: rfbB (JYB88_11695).
